Organism: Oryza sativa ssp. indica
Source: MapMan bin assignment (PLAZA 5.0)

Formylmethionine deformylase (3):
OsR498G0101312600.01, OsR498G0101607600.01, OsR498G0101612800.01

MapMan bin: Protein biosynthesis > organelle machinery > peptide deformylation
Identifier: 17.7.6
Parent bin: Protein biosynthesis > organelle machinery
Child terms with annotated genes: Protein biosynthesis > organelle machinery > peptide deformylation > formylmethionine deformylase (PDF) (3)
